Organism: Brassica rapa ssp. Pekinensis
Source: ChinesecabbageCyc enzyme list, placed on PMN pathways by enzyme name (computationally predicted pathway/genome database)

Steps:
1. H2O + agmatine => ammonium + N-carbamoylputrescine (EC 3.5.3.12)
   enzyme: agmatine deaminase, encoded by BRAA10G030480.3.5C, BRAA03G003380.3.5C
2. 2 H+ + N-carbamoylputrescine + H2O => putrescine + CO2 + ammonium (EC 3.5.1.53)
   enzyme: N-carbamoylputrescine amidohydrolase, encoded by BRAA04G020910.3.5C, BRAA06G016510.3.5C, BRAA07G018760.3.5C, BRAA01G030050.3.5C
3. S-adenosyl-L-methionine + H+ => S-adenosyl 3-(methylsulfanyl)propylamine + CO2 (EC 4.1.1.50)
   enzyme: S-adenosylmethionine decarboxylase, encoded by BRAA03G007240.3.5C, BRAA03G008890.3.5C, BRAA03G031340.3.5C, BRAA10G023750.3.5C, BRAA05G003690.3.5C, BRAA05G042350.3.5C, BRAA10G021370.3.5C, BRAA01G029800.3.5C, BRAA01G036150.3.5C, BRAA01G045580.3.5C, BRAA02G008000.3.5C
4. putrescine + S-adenosyl 3-(methylsulfanyl)propylamine => H+ + spermidine + S-methyl-5'-thioadenosine (EC 2.5.1.16)
   enzyme: spermidine synthase, encoded by BRAA09G041150.3.5C, BRAA10G031700.3.5C, BRAA05G013080.3.5C, BRAA10G011690.3.5C, BRAA07G014440.3.5C, BRAA07G014450.3.5C, BRAA02G015230.3.5C, BRAA08G026860.3.5C
5. spermidine + S-adenosyl 3-(methylsulfanyl)propylamine => H+ + spermine + S-methyl-5'-thioadenosine (EC 2.5.1.22)
   enzyme: spermine synthase, encoded by BRAA10G011690.3.5C, BRAA10G020870.3.5C, BRAA02G008360.3.5C, BRAA02G015230.3.5C
   follows step 3

Genes (27): BRAA10G030480.3.5C, BRAA03G003380.3.5C, BRAA04G020910.3.5C, BRAA06G016510.3.5C, BRAA07G018760.3.5C, BRAA01G030050.3.5C, BRAA03G007240.3.5C, BRAA03G008890.3.5C, BRAA03G031340.3.5C, BRAA10G023750.3.5C, BRAA05G003690.3.5C, BRAA05G042350.3.5C, BRAA10G021370.3.5C, BRAA01G029800.3.5C, BRAA01G036150.3.5C, BRAA01G045580.3.5C, BRAA02G008000.3.5C, BRAA09G041150.3.5C, BRAA10G031700.3.5C, BRAA05G013080.3.5C, BRAA10G011690.3.5C, BRAA07G014440.3.5C, BRAA07G014450.3.5C, BRAA02G015230.3.5C, BRAA08G026860.3.5C, BRAA10G020870.3.5C, BRAA02G008360.3.5C

This is the pathway superpathway of polyamine biosynthesis

Identifier: PWYQT-94
Pathway class: Amide, Amidine, Amine, and Polyamine Biosynthesis
Sub-pathways: spermine biosynthesis; spermidine biosynthesis I
Linked pathways: L-arginine -> urea cycle -> L-arginine biosynthesis II (acetyl cycle)
Evidence in the reference record: computational

Summary (from the reference record of this pathway):
General Information: The polyamines (the most common of which are putrescine, spermidine and spermine) are a group of positively charged organic polycations that are involved in many biological processes, including binding to nucleic acids, stabilizing membranes, and stimulating several enzymes. In plants, polyamines have been involved in senescence and morphogenesis [PMID 11537482]. Their specific molecular functions in vivo are however not yet fully understood. putrescine and spermidine are found in all life forms, and spermine is found mostly in eukaryotes. putrescine is formed from L-arginine by arginine decarboxylase (ADC) (this pathway or, putatively, via putrescine biosynthesis I). [Note: putrescine can also be formed directly from L-ornithine by ornithine decarboxylase (ODC; EC 4.1.1.7). However, it has been shown in the literature that Arabidopsis thaliana most likely lacks enzymes catalyzing reaction EC 4.1.1.17 [PMID 11576438] (but is present in other plant species).] There are two flavors of the ADC pathway. In both cases L-arginine is first converted to agmatine by a biosynthetic arginine decarboxylase. However, in enterobacteria and mycobacteria agmatine is converted directly to putrescine by the enzyme agmatinase (this pathway), while in higher plants, Pseudomonas spp., Aeromonas spp., and lactic bacteria, agmatine is first hydrolyzed by agmatine deiminase into N-carbamoylputrescine and ammonia, and putrescine is formed by removal of the ureido group from N-carbamoylputrescine by the enzyme N-carbamoylputrescine amidohydrolase (this pathway). spermidine and spermine are formed by the addition of a propylamine moiety to putrescine and spermidine, catalyzed by aminopropyltransferases termed spermidine and spermine synthase, respectively. The propylamine group is transferred from S-adenosyl 3-(methylthio)propylamine, which is produced by the action of the pyruvoyl-containing enzyme adenosylmethionine decarboxylase. The other product of the aminopropyltransferase reaction is S-methyl-5'-thioadenosine (MTA), which is recycled back to L-methionine. Although, in Arabidopsis, several enzyme have been predicted to have agmanitase activity, allowing the direct conversion of agmatine into putrescine, their activity remains to be confirmed.
